Hepatocyte growth factor receptor signaling
Sus scrofa pathway, WikiPathways WP313
This pathway was inferred from Homo sapiens pathway WP313.gpml (WP313_r142000) with a 92.0% conversion rate.
Classified as: hepatocyte; scatter factor/hepatocyte growth factor signaling pathway; Rho/Rac/Cdc42 mediated signaling pathway

Signaling pathway of the Hepatocyte Growth Factor Receptor (Homo sapiens) also know as C-Met. The C-Met activation results in the stimulation of a variety of intracellular signalling pathways, which regulate several processes such as: motility, migration, proliferation and invasion.

Proteins on this pathway have targeted assays available via the CPTAC Assay Portal.

Steps of the pathway:
- HGF binds MET (PMID 22128289)
- PTPN11 -> HRAS
- HRAS -> RAF1
- RAF1 -> (MAP2K2, MAP2K1)
- (MAP2K2, MAP2K1) -> (MAPK1, MAPK3)
- (MAPK1, MAPK3) -> (FOS, JUN)
- (MAPK1, MAPK3) -> ELK1
- (FOS, JUN) drives transcription or translation of PTGS2
- PTGS2 -> Anoikis
- ELK1 -> Transcription
- Transcription -> Changes in cytoskeleton and cell mobility
- PTK2 -> PIK3CA
- PIK3CA -> AKT pathway (inhibited by PTEN, GAB1)
- PIK3CA -> STAT3 (dashed line)
- AKT pathway -> PAK1
- PAK1 -| Anoikis
- STAT3 -> Transcription
- GAB1 -> CRK
- GAB1 -> CRKL
- CRK -> MAP4K1
- MAP4K1 -> MAPK8
- MAPK8 -> Transcription
- Transcription -> Anoikis
- CRKL -> MAP4K1
- CRKL -> RAPGEF1
- CRKL -> DOCK1
- RAPGEF1 -> RAP1A
- DOCK1 -> RAC1 pathway
- (RAP1B, RAP1A) -> (MAPK1, MAPK3)
- RAP1B -> CDC42 pathway
- RHO pathway -> Changes in cytoskeleton and cell mobility

Also drawn, without a connecting line: SOS1; GRB2; PXN {P}; PTK2 {P}; PTK2B; SRC; RASA1 {P}

Gene products (35): PTGS2, FOS, PTPN11, ELK1, MAP4K1, PXN, MAPK1, PIK3CA, PAK1, GRB2, MAPK8, MET, PTK2B, JUN, SRC, RAP1B, CRKL, GAB1, HRAS, STAT3, CRK, PTEN, MAP2K2, RAF1, PTK2, RAPGEF1, RASA1, MAPK3, RAP1A, MAP2K1, ITGB1, DOCK1, HGF, ITGA1, SOS1

Diagram labels: Extracellular; Hepatocyte; AP-1; COX-2; Cytoplasm
Notes on components:
- DOCK1: Interim Symbol: Dock1 predicted and Name: dedicator of cyto-kinesis 1 (predicted)
- SOS1: Son of sevenless homolog 1 (Drosophila) (predicted)
References:
- Organ SL et al. (2011) An overview of the c-MET signaling pathway. Ther Adv Med Oncol. PMID 22128289